Organism: Alteribacillus iranensis. Proteins placed by automatic annotation (unreviewed entries).

Member: UDP-N-acetylglucosamine diphosphorylase (EC 2.7.7.23); glucosamine-1-phosphate N-acetyltransferase (EC 2.3.1.157). Genes: glmU (SAMN05192532_11127, A0A1I2FDF0)
  N-acetyl-alpha-D-glucosamine 1-phosphate + UTP + H(+) = UDP-N-acetyl-alpha-D-glucosamine + diphosphate [RHEA:13509]
  alpha-D-glucosamine 1-phosphate + acetyl-CoA = N-acetyl-alpha-D-glucosamine 1-phosphate + CoA + H(+) [RHEA:13725]

Pathway: LPS lipid A biosynthesis (bacterial outer membrane biogenesis) in Alteribacillus iranensis.
